Cell wall organisation > hemicellulose > xyloglucan > modification and degradation > xyloglucan O-acetyltransferase (AXY4)
Salvia bowleyana, MapMan bin assignment (PLAZA 5.0)

Identifier: 21.2.1.2.2
Parent bin: Cell wall organisation > hemicellulose > xyloglucan > modification and degradation

Genes assigned to this bin (1):
- SalBow8G0532
